Organism: Oryza brachyantha
Source: MapMan bin assignment (PLAZA 5.0)

Protein (2):
- LOC102711611 (uncharacterized LOC102711611)
- LOC102708149 (uncharacterized LOC102708149)

Regulatory protein (2):
LOC102711299 LOC102720527

Regulatory protein (2):
- LOC102714889 (protein KINESIN LIGHT CHAIN-RELATED 2-like)
- OB02G10640

Matrix polysaccharide-trafficking kinesin (1):
- LOC102719043 (kinesin-like protein KIN-4A)

MapMan bin: Cell wall organisation > cellulose > cellulose synthase complex (CSC) > microtubule-dependent CSC insertion
Identifier: 21.1.1.4
Parent bin: Cell wall organisation > cellulose > cellulose synthase complex (CSC)
Child terms with annotated genes: Cell wall organisation > cellulose > cellulose synthase complex (CSC) > microtubule-dependent CSC insertion > microtubule-interacting protein (CC) (2); Cell wall organisation > cellulose > cellulose synthase complex (CSC) > microtubule-dependent CSC insertion > regulatory protein (CSI) (2); Cell wall organisation > cellulose > cellulose synthase complex (CSC) > microtubule-dependent CSC insertion > regulatory protein (CMU) (2); Cell wall organisation > cellulose > cellulose synthase complex (CSC) > microtubule-dependent CSC insertion > matrix polysaccharide-trafficking kinesin (FRA) (1)
